Triacylglycerol biosynthesis in Aspergillus luchuensis

Class: Glycerolipid metabolism. Proteins placed by automatic annotation (unreviewed entries).

Member: diacylglycerol O-acyltransferase (EC 2.3.1.20). Genes: DGA1 (AKAW2_20188A, A0A7R7W2M4)
  an acyl-CoA + a 1,2-diacyl-sn-glycerol = a triacyl-sn-glycerol + CoA [RHEA:10868]
